DNA damage response > base excision repair (BER) > formamidopyrimidine-DNA glycosylase (FPG1)
Durio zibethinus, MapMan bin assignment (PLAZA 5.0)

Identifier: 14.5.1
Parent bin: DNA damage response > base excision repair (BER)

Genes assigned to this bin (1):
- Duzib235G0399
